Ubiquinone and other terpenoid-quinone biosynthesis in Haemophilus haemolyticus HK386
Subsystem of AGORA2 Haemophilus haemolyticus HK386, a genome-scale metabolic model of Haemophilus haemolyticus HK386, version 2.01. It holds 21 reactions and 10 genes.
Reactions are grouped by the subsystem they have in other AGORA2 strains.

1. Chorismate pyruvate lyase, EC 4.1.3.40
   chorismate → 4-hydroxybenzoate + Pyruvate  (cytoplasm)

2. Hydroxybenzoate octaprenyltransferase, EC 2.5.1.39
   4-hydroxybenzoate + all-trans-Octaprenyl diphosphate → 3-Octaprenyl-4-hydroxybenzoate + Diphosphate  (cytoplasm)

3. Octaprenyl-hydroxybenzoate decarboxylase, EC 4.1.1.-
   3-Octaprenyl-4-hydroxybenzoate + proton → 2-Octaprenylphenol + Carbon dioxide  (cytoplasm)

4. 2-Octaprenylphenol hydroxylase (anaerobic)
   2-Octaprenylphenol + 2 ATP + 3 Water + Nicotinamide adenine dinucleotide → 2-Octaprenyl-6-hydroxyphenol + 2 ADP + 3 proton + Nicotinamide adenine dinucleotide - reduced + 2 hydrogenphosphate  (cytoplasm)

5. 2-octaprenyl-6-hydroxyphenol methylase, EC 2.1.1.222, 2.1.1.64
   2-Octaprenyl-6-hydroxyphenol + S-Adenosyl-L-methionine → 2-Octaprenyl-6-methoxyphenol + S-Adenosyl-L-homocysteine + proton  (cytoplasm)

6. 2-octaprenyl-6-methoxyphenol hydroxylase (anaerobic), EC 1.14.13.-
   2-Octaprenyl-6-methoxyphenol + 2 ATP + 3 Water + Nicotinamide adenine dinucleotide → 2-Octaprenyl-6-methoxy-1,4-benzoquinol + 2 ADP + 3 proton + Nicotinamide adenine dinucleotide - reduced + 2 hydrogenphosphate  (cytoplasm)

7. 2-Octaprenyl-6-methoxy-benzoquinol methylase, EC 2.1.1.201
   2-Octaprenyl-6-methoxy-1,4-benzoquinol + S-Adenosyl-L-methionine → 2-Octaprenyl-3-methyl-6-methoxy- 1,4-benzoquinol + S-Adenosyl-L-homocysteine + proton  (cytoplasm)

8. 2-Octaprenyl-3-methyl-6-methoxy-1,4-benzoquinol hydroxylase (anaerobic), EC 1.14.13.-
   2-Octaprenyl-3-methyl-6-methoxy- 1,4-benzoquinol + 2 ATP + 3 Water + Nicotinamide adenine dinucleotide → 2-Octaprenyl-3-methyl-5-hydroxy-6-methoxy-1,4-benzoquinol + 2 ADP + 3 proton + Nicotinamide adenine dinucleotide - reduced + 2 hydrogenphosphate  (cytoplasm)

9. 3-Dimethylubiquinonol 3-methyltransferase, EC 2.1.1.64
   2-Octaprenyl-3-methyl-5-hydroxy-6-methoxy-1,4-benzoquinol + S-Adenosyl-L-methionine → S-Adenosyl-L-homocysteine + proton + Ubiquinol-8  (cytoplasm)

10. S-adenosylmethione:2-demthylmenaquinone methyltransferase (menaquinone 8)
   2-Demethylmenaquinone 8 + S-Adenosyl-L-methionine ⇌ S-Adenosyl-L-homocysteine + proton + Menaquinone 8  (cytoplasm)
   Genes: 1095742.3.1237.peg

11. isochorismate synthase, EC 5.4.99.6
   chorismate ⇌ Isochorismate  (cytoplasm)
   Genes: 1095742.3.1009.peg

12. 2-succinyl-5-enolpyruvyl-6-hydroxy-3-cyclohexene-1-carboxylic-acid synthase, EC 2.2.1.9
   2-Oxoglutarate + proton + Isochorismate → 2-Succinyl-5-enolpyruvyl-6-hydroxy-3-cyclohexene-1-carboxylate + Carbon dioxide  (cytoplasm)
   Genes: 1095742.3.1010.peg

13. 2-succinyl-6-hydroxy-2,4-cyclohexadiene-1-carboxylate synthase, EC 4.2.99.20
   2-Succinyl-5-enolpyruvyl-6-hydroxy-3-cyclohexene-1-carboxylate → 2-Succinyl-6-hydroxy-2,4-cyclohexadiene-1-carboxylate + Pyruvate  (cytoplasm)
   Genes: 1095742.3.1011.peg

14. O-succinylbenzoate-CoA synthase, EC 4.2.1.-
   2-Succinyl-6-hydroxy-2,4-cyclohexadiene-1-carboxylate → Water + o-Succinylbenzoate  (cytoplasm)
   Genes: 1095742.3.1559.peg

15. o-succinylbenzoate-CoA ligase, EC 6.2.1.26
   ATP + Coenzyme A + o-Succinylbenzoate → AMP + Diphosphate + O-Succinylbenzoyl-CoA  (cytoplasm)
   Genes: 1095742.3.1490.peg

16. 1,4-dihydroxy-2-naphthoyl-CoA synthase
   proton + O-Succinylbenzoyl-CoA → 1,4-Dihydroxy-2-naphthoyl-CoA + Water  (cytoplasm)
   Genes: HMPREF1053_RS00835

17. naphthoate synthase, EC 4.1.3.36
   O-Succinylbenzoyl-CoA → Coenzyme A + 1,4-Dihydroxy-2-naphthoate  (cytoplasm)
   Genes: 1095742.3.1560.peg

18. 1,4-dihydroxy-2-naphthoate octaprenyltransferase (EC 2.5.1.74)
   1,4-Dihydroxy-2-naphthoate + Phytyl diphosphate ⇌ Carbon dioxide + Demethylphylloquinone + proton + Diphosphate  (cytoplasm)
   Genes: WP_005643968.1

19. 1,4-dihydroxy-2-naphthoate octaprenyltransferase
   1,4-Dihydroxy-2-naphthoate + all-trans-Octaprenyl diphosphate → 2-Demethylmenaquinone 8 + Carbon dioxide + proton + Diphosphate  (cytoplasm)
   Genes: 1095742.3.14.peg

20. 1,4-dihydroxy-2-naphthoate octaprenyltransferase, EC 2.5.1.74
   1,4-Dihydroxy-2-naphthoate + proton + all-trans-Octaprenyl diphosphate → 2-Demethylmenaquinol 8 + Carbon dioxide + Diphosphate  (cytoplasm)
   Genes: WP_005643968.1

21. S-adenosylmethione:2-demthylmenaquinole methyltransferase (menaquinone 8), EC 2.1.1.163
   2-Demethylmenaquinol 8 + S-Adenosyl-L-methionine → S-Adenosyl-L-homocysteine + proton + Menaquinol 8  (cytoplasm)

Genes: 1095742.3.1237.peg, WP_005643968.1, 1095742.3.14.peg, HMPREF1053_RS00835, 1095742.3.1009.peg, 1095742.3.1560.peg, 1095742.3.1010.peg, 1095742.3.1011.peg, 1095742.3.1490.peg, 1095742.3.1559.peg